A KEGG organism pathway
Organism: Triplophysa rosa (Eukaryotes > Animals > Fishes > Cypriniformes)
Genes are placed on KEGG's reference pathway by orthology. The organism may not use every step.

## Interactions and regulation (reference wiring, genes placed by orthology)
- egfra/130546779 [EGFR] activates shc1.
- shc1 activates sos2/sos1.
- sos2/sos1 activates kras/zgc:55558.
- kras/zgc:55558 activates braf.
- braf binds ywhaba group (ywhaba, ywhabl, ywhaqb, ywhaqa, ywhaz, ywhabb).
- braf phosphorylates map2k1.
- map2k1 phosphorylates mapk3/mapk1.
- mapk3/mapk1 inhibits cicb/cica, tle2b group (tle2b, tle2a, tle3a, tle3b) and etv7/etv6 by phosphorylation.
- mapk3/mapk1 phosphorylates ets1.
- ets1 induces expression of prox1a/130565449 [PROX1].
- tle2b group represses expression of nr2e1.
- cicb/cica represses expression of nr2e1.
- etv7/etv6 represses expression of prox1a/130565449 [PROX1].
- rasa1a inhibits kras/zgc:55558.
- ros1 activates grb2b and ptpn11a/ptpn11b.
- grb2b activates sos2/sos1.
- ptpn11a/ptpn11b activates grb2b.
- spry2 inhibits grb2b.
- spry2 activates rasa3.
- rasa3 inhibits kras/zgc:55558.
- ppp2cb/ppp2caa/ppp2cab dephosphorylates ksr2 and braf.
- ksr2 binds ywhaba group.
- cnksr2a/cnksr2b/si:ch211-26b3.4 activates braf.
- cnksr2a/cnksr2b/si:ch211-26b3.4 binds samd10b/samd12/samd10a.
- ipo7 activates mapk3/mapk1.
- xpo1a/xpo1b inhibits etv7/etv6.
- siah1 binds tbl1xr1b/tbl1x/tbl1xr1a.
- siah1 activates ube2d3 group (ube2d3, ube2d1a, ube2d2l, ube2d2, ube2d4, ube2d1b).
- frk/si:ch73-340m8.2 phosphorylates dok2/130568157 [DOK2].
- src phosphorylates dok2/130568157 [DOK2].
- tec phosphorylates dok2/130568157 [DOK2].
- rreb1a/rreb1b inhibits june/jun.
- june/jun induces expression of bmp4, pfn1 group (pfn1, pfn2b, pfn2a, pfn4) and dusp10.
- dusp10 inhibits mapk8a/mapk10/mapk9 by dephosphorylation.
- mapk8a/mapk10/mapk9 phosphorylates june/jun.
- mapk8a/mapk10/mapk9 inhibits etv7/etv6 by phosphorylation.
- etv7/etv6 represses expression of bmp4, pfn1 group and dusp10.
- rac1b/rac1a activates tnikb/tnika and map3k9.
- tnikb/tnika phosphorylates map3k9 and map3k7.
- tnikb/tnika binds traf6.
- traf6 binds map3k7.
- map3k7 phosphorylates map2k7 and map2k4b/130561750 [MAP2K4].
- map2k4b/130561750 [MAP2K4] phosphorylates mapk8a/mapk10/mapk9.
- map2k7 phosphorylates mapk8a/mapk10/mapk9.
- map3k9 phosphorylates map2k7.
- ppm1ba/ppm1bb inhibits map3k9 and map3k7 by dephosphorylation.
- strn3 group (strn3, strn4, 130566090 [STRN1_3_4], 130570854 [STRN1_3_4]) binds mapk8a/mapk10/mapk9, map2k7 and june/jun.
- cyld3/cyldl/cyld activates traf6.
- tab2 binds traf6 and map3k7.
- bmp4 activates bmpr1ba group (bmpr1ba, 130551147 [BMPR1B], 130551148 [BMPR1B], 130551151 [BMPR1B], 130561164 [BMPR1B]).
- bmpr1ba group acts indirectly on mapk12b group (mapk12b, mapk11, mapk12a, mapk14a, mapk13, mapk14b, zgc:171775).
- mapk12b group phosphorylates atf2 and mef2aa.
- mapk12b group indirectly induces expression of tbx2a/tbx2b.
- atf2 induces expression of duox.
- mef2aa induces expression of sod2.

## Genes
- ets1 (130562854): C-ets-1 [K02678]
- sos2 (130559547): son of sevenless homolog 2 [K03099]
- sos1 (130571463): son of sevenless homolog 1 isoform X1 [K03099]
- traf6 (130561567): TNF receptor-associated factor 6 [K03175; EC 2.3.2.27]
- etv7 (130545102): ETS translocation variant 6/7 [K03211]
- etv6 (130547862): ETS translocation variant 6/7 [K03211]
- rasa1a (130564253): Ras GTPase-activating protein 1 [K04352]
- 130546779: epidermal growth factor receptor [K04361; EC 2.7.10.1]
- egfra (130554082): epidermal growth factor receptor [K04361; EC 2.7.10.1]
- grb2b (130561572): growth factor receptor-bound protein 2b [K04364]
- braf (130547780): serine/threonine-protein kinase B-raf isoform X1 [K04365; EC 2.7.11.1]
- map2k1 (130562953): dual specificity mitogen-activated protein kinase kinase 1 [K04368; EC 2.7.12.2]
- mapk3 (130561543): mitogen-activated protein kinase 3 [K04371; EC 2.7.11.24]
- mapk1 (130564406): mitogen-activated protein kinase 1 [K04371; EC 2.7.11.24]
- ppp2cb (130545706): serine/threonine-protein phosphatase 2A catalytic subunit beta isoform [K04382; EC 3.1.3.16]
- ppp2caa (130564160): protein phosphatase 2 catalytic subunit alpha a [K04382; EC 3.1.3.16]
- ppp2cab (130570660): serine/threonine-protein phosphatase 2A catalytic subunit alpha isoform [K04382; EC 3.1.3.16]
- rac1b (130561532): ras-related C3 botulinum toxin substrate 1b [K04392]
- rac1a (130569042): ras-related C3 botulinum toxin substrate 1 [K04392]
- tab2 (130565416): TAK1-binding protein 2 [K04404]
- map3k9 (130559105): mitogen-activated protein kinase kinase kinase 9 [K04417; EC 2.7.11.25]
- si:ch211-1i11.3 (130557759): mitogen-activated protein kinase kinase kinase 5 [K04426; EC 2.7.11.25]
- map3k5 (130565621): mitogen-activated protein kinase kinase kinase 5 [K04426; EC 2.7.11.25]
- map3k7 (130565721): mitogen-activated protein kinase kinase kinase 7 [K04427; EC 2.7.11.25]
- map3k4 (130558827): mitogen-activated protein kinase kinase kinase 4 [K04428; EC 2.7.11.25]
- 130561750: mitogen-activated protein kinase kinase 4 [K04430; EC 2.7.12.2]
- map2k4b (130569375): mitogen-activated protein kinase kinase 4 [K04430; EC 2.7.12.2]
- map2k7 (130552981): mitogen-activated protein kinase kinase 7 [K04431; EC 2.7.12.2]
- mapk8a (130558723): LOW QUALITY PROTEIN: mitogen-activated protein kinase 8 [K04440; EC 2.7.11.24]
- mapk10 (130569911): mitogen-activated protein kinase 10 isoform X1 [K04440; EC 2.7.11.24]
- mapk9 (130569997): mitogen-activated protein kinase 9 isoform X1 [K04440; EC 2.7.11.24]
- mapk12b (130547809): mitogen-activated protein kinase 12b isoform X1 [K04441; EC 2.7.11.24]
- mapk11 (130547810): mitogen-activated protein kinase 11 [K04441; EC 2.7.11.24]
- mapk12a (130563235): mitogen-activated protein kinase 12 [K04441; EC 2.7.11.24]
- mapk14a (130567647): mitogen-activated protein kinase 14A isoform X1 [K04441; EC 2.7.11.24]
- mapk13 (130567679): mitogen-activated protein kinase 13 isoform X1 [K04441; EC 2.7.11.24]
- mapk14b (130571729): mitogen-activated protein kinase 14B isoform X1 [K04441; EC 2.7.11.24]
- zgc:171775 (130571846): STKc_p38 domain-containing protein [K04441; EC 2.7.11.24]
- june (130545711): transcription factor AP-1 [K04448]
- jun (130565747): transcription factor AP-1 [K04448]
- atf2 (130555365): cyclic AMP-dependent transcription factor ATF-2 [K04450]
- ppm1ba (130558976): protein phosphatase 1B isoform X1 [K04461; EC 3.1.3.16]
- ppm1bb (130568820): protein phosphatase 1bb isoform X1 [K04461; EC 3.1.3.16]
- tle2b (130548615): groucho [K04497]
- tle2a (130548719): groucho [K04497]
- tle3a (130562705): groucho [K04497]
- tle3b (130562744): groucho [K04497]
- siah1 (130562929): E3 ubiquitin-protein ligase Siah1 isoform X1 [K04506; EC 2.3.2.27]
- tbl1xr1b (130554513): transducin (beta)-like 1 [K04508]
- tbl1x (130556141): transducin (beta)-like 1 [K04508]
- tbl1xr1a (130571087): transducin (beta)-like 1 [K04508]
- sod2 (130565893): superoxide dismutase [Mn], mitochondrial [K04564; EC 1.15.1.1]
- bmp4 (130560822): bone morphogenetic protein 4 [K04662]
- ros1 (130559823): proto-oncogene tyrosine-protein kinase ROS [K05088; EC 2.7.10.1]
- src (130571822): proto-oncogene tyrosine-protein kinase Src isoform X1 [K05704; EC 2.7.10.2]
- pfn1 (130545607): profilin-1 [K05759]
- pfn2b (130549280): profilin-2 isoform X1 [K05759]
- pfn2a (130554442): profilin 2a isoform X1 [K05759]
- pfn4 (130559849): profilin-4 [K05759]
- shc1 (130557460): SHC-transforming protein 1 isoform X1 [K06279]
- ube2d3 (130559221): ubiquitin-conjugating enzyme E2 D3 isoform X1 [K06689; EC 2.3.2.23]
- ube2d1a (130560131): ubiquitin-conjugating enzyme E2 D1a [K06689; EC 2.3.2.23]
- ube2d2l (130563375): ubiquitin-conjugating enzyme E2D 2 (UBC4/5 homolog, yeast), like [K06689; EC 2.3.2.23]
- ube2d2 (130563791): ubiquitin-conjugating enzyme E2 D2 [K06689; EC 2.3.2.23]
- ube2d4 (130568049): ubiquitin-conjugating enzyme E2 D4 [K06689; EC 2.3.2.23]
- ube2d1b (130569638): ubiquitin-conjugating enzyme E2 D1b [K06689; EC 2.3.2.23]
- ptpn11a (130545936): tyrosine-protein phosphatase non-receptor type 11 [K07293; EC 3.1.3.48]
- ptpn11b (130571983): tyrosine-protein phosphatase non-receptor type 11b isoform X1 [K07293; EC 3.1.3.48]
- tec (130545580): tyrosine-protein kinase Tec [K07364; EC 2.7.10.2]
- kras (130551760): GTPase KRas [K07827]
- zgc:55558 (130561674): GTPase KRas [K07827]
- nr2e1 (130565895): nuclear receptor subfamily 2 group E member 1 [K08545]
- cyld3 (130553676): ubiquitin carboxyl-terminal hydrolase CYLD [K08601; EC 3.4.19.12]
- cyldl (130556579): ubiquitin carboxyl-terminal hydrolase CYLD [K08601; EC 3.4.19.12]
- cyld (130557142): ubiquitin carboxyl-terminal hydrolase CYLD [K08601; EC 3.4.19.12]
- tnikb (130547321): TRAF2 and NCK interacting kinase [K08840; EC 2.7.11.1]
- tnika (130554979): TRAF2 and NCK interacting kinase [K08840; EC 2.7.11.1]
- si:ch73-340m8.2 (130560425): fyn-related kinase [K08892; EC 2.7.10.2]
- frk (130565606): fyn-related kinase [K08892; EC 2.7.10.2]
- mef2aa (130562452): MADS-box transcription enhancer factor 2A [K09260]
- tbx2a (130550604): T-box protein 2 [K10176]
- tbx2b (130565247): T-box protein 2 [K10176]
- rasa3 (130552777): Ras GTPase-activating protein 3 [K12380]
- duox (130551643): dual oxidase 1 [K13411; EC 1.6.3.1, 1.11.1.-]
- bmpr1ba (130547187): bone morphogenetic protein receptor type-1B [K13578; EC 2.7.11.30]
- 130551147: bone morphogenetic protein receptor type-1B-like [K13578; EC 2.7.11.30]
- 130551148: bone morphogenetic protein receptor type-1B [K13578; EC 2.7.11.30]
- 130551151: bone morphogenetic protein receptor type-1B-like [K13578; EC 2.7.11.30]
- 130561164: bone morphogenetic protein receptor type-1B-like [K13578; EC 2.7.11.30]
- xpo1a (130553502): exportin-1 [K14290]
- xpo1b (130560712): exportin-1 [K14290]
- ywhaba (130556551): 14-3-3 protein beta/theta/zeta [K16197]
- ywhabl (130557566): 14-3-3 protein beta/theta/zeta [K16197]
- ywhaqb (130560143): 14-3-3 protein beta/theta/zeta [K16197]
- ywhaqa (130565602): 14-3-3 protein beta/theta/zeta [K16197]
- ywhaz (130566702): 14-3-3 protein beta/theta/zeta [K16197]
- ywhabb (130568205): 14-3-3 protein beta/theta/zeta [K16197]
- spry2 (130553455): protein sprouty homolog 2 [K17383]
- si:ch211-26b3.4 (130546993): connector enhancer of kinase suppressor of ras 2 isoform X1 [K17536]
- cnksr2a (130547178): connector enhancer of kinase suppressor of ras 2 isoform X1 [K17536]
- cnksr2b (130569813): LOW QUALITY PROTEIN: connector enhancer of kinase suppressor of ras 2 [K17536]
- strn3 (130560767): striatin-3 isoform X1 [K17608]
- strn4 (130564367): striatin-4 [K17608]
- 130566090: striatin-like [K17608]
- 130570854: striatin-like [K17608]
- ksr2 (130564439): kinase suppressor of Ras 2 [K18529; EC 2.7.11.1]
- rreb1a (130546770): ras-responsive element-binding protein 1 [K20210]
- rreb1b (130554745): ras-responsive element-binding protein 1 [K20210]
- prox1a (130560117): prospero homeobox 1 [K20211]
- 130565449: prospero homeobox 1 [K20211]
- dusp10 (130566164): dual specificity protein phosphatase 10 [K20216; EC 3.1.3.16, 3.1.3.48]
- ipo7 (130552042): importin-7 [K20223]
- cicb (130558430): capicua transcriptional repressor [K20225]
- cica (130566812): capicua transcriptional repressor [K20225]
- dok2 (130567591): docking protein 2 [K20234]
- 130568157: docking protein 2-like [K20234]
- samd10b (130544913): sterile alpha motif domain-containing protein 10/12 [K28209]
- samd12 (130567152): sterile alpha motif domain-containing protein 10/12 [K28209]
- samd10a (130568530): sterile alpha motif domain-containing protein 10/12 [K28209]

Name of this pathway: MAPK signaling pathway - fly - Triplophysa rosa
KEGG pathway tros04013
Class: Environmental Information Processing > Signal transduction

The mitogen-activated protein kinase (MAPK) signaling cascades that are highly conserved from yeast to mammals use protein phosphorylation to convey signals intracellularly, and play a crucial role in mitosis, apoptosis, motility and metabolism. In fruit fly, three major classes of MAPK pathways have been distinguished with little or no redundancy, including extracellular signal-regulated kinase (ERK) / Rolled, c-Jun N-terminal kinase (JNK) / Bsk, and p38 kinase. Signals from growth factors or mitogens are dominantly transduced by the ERK pathway, whereas the JNK and p38 pathways are activated mostly by environmental stresses. The MAPK signaling cascades are typically linked to regulation of gene expression, because transcription factors are often the targets of regulatory phosphorylation events.
